Organism: Arthrobacter rhombi. Proteins placed by automatic annotation (unreviewed entries).

Sub-pathway: phenylpyruvate from prephenate
Step 1 of 1: prephenate dehydratase (EC 4.2.1.51). Genes: pheA (FM101_00695, A0A1R4ETE8)
  prephenate + H(+) = 3-phenylpyruvate + CO2 + H2O [RHEA:21648]

Pathway: L-phenylalanine biosynthesis (amino-acid biosynthesis) in Arthrobacter rhombi.
